Organism: Kalanchoe laxiflora
Source: KlaxifloraCyc enzyme list, placed on PMN pathways by enzyme name (computationally predicted pathway/genome database)

Reaction steps:
1. a plant soluble heteroglycan + maltose <=> a plant soluble heteroglycan + D-glucopyranose (EC 2.4.1.25)
   no enzyme is linked to this step in the database
2. D-glucopyranose + ATP => D-glucopyranose 6-phosphate + ADP + H+ (EC 2.7.1.1, 2.7.1.2)
   enzyme: hexokinase, encoded by Kalax.0156s0025, Kalax.0147s0017, Kalax.0586s0016, Kalax.0026s0070, Kalax.0079s0057, Kalax.0440s0006, Kalax.0183s0043, Kalax.0121s0047, Kalax.0096s0091, Kalax.0031s0139, Kalax.0203s0043, Kalax.0192s0045, Kalax.0575s0018, Kalax.0007s0201, Kalax.0181s0012, Kalax.0182s0068
   enzyme: glucokinase, encoded by Kalax.0685s0016
3. D-glucopyranose 6-phosphate <=> α-D-glucopyranose 1-phosphate (EC 5.4.2.2)
   enzyme: phosphoglucomutase, encoded by Kalax.0214s0028, Kalax.0417s0009, Kalax.0271s0026, Kalax.0388s0006, Kalax.0131s0019, Kalax.0237s0046, Kalax.0267s0033, Kalax.0028s0177, Kalax.0058s0032, Kalax.0058s0042
4. a plant soluble heteroglycan + phosphate => a plant soluble heteroglycan + α-D-glucopyranose 1-phosphate (EC 2.4.1.1)
   no enzyme is linked to this step in the database
   follows step 1
5. α-D-glucopyranose 1-phosphate + UTP + H+ <=> UDP-α-D-glucose + diphosphate (EC 2.7.7.64, 2.7.7.9)
   no enzyme is linked to this step in the database
   follows step 3
6. α-D-glucose 6-phosphate <=> β-D-fructofuranose 6-phosphate (EC 5.3.1.9)
   enzyme: glucose-6-phosphate isomerase, encoded by Kalax.0691s0010, Kalax.0103s0016, Kalax.0302s0035, Kalax.0133s0059, Kalax.0077s0084
   follows step 2
7. UDP-α-D-glucose + β-D-fructofuranose 6-phosphate => sucrose 6F-phosphate + UDP + H+ (EC 2.4.1.14)
   enzyme: sucrose phosphate synthase, encoded by Kalax.0250s0024, Kalax.0494s0021, Kalax.0530s0036, Kalax.0732s0015, Kalax.0363s0020, Kalax.0398s0021, Kalax.0185s0015, Kalax.0371s0061, Kalax.0552s0030
   follows step 5
8. sucrose 6F-phosphate + H2O => sucrose + phosphate (EC 3.1.3.24)
   enzyme: sucrose phosphate phosphatase, encoded by Kalax.0200s0007

Genes (42): Kalax.0156s0025, Kalax.0147s0017, Kalax.0586s0016, Kalax.0026s0070, Kalax.0079s0057, Kalax.0440s0006, Kalax.0685s0016, Kalax.0183s0043, Kalax.0121s0047, Kalax.0096s0091, Kalax.0031s0139, Kalax.0203s0043, Kalax.0192s0045, Kalax.0575s0018, Kalax.0007s0201, Kalax.0181s0012, Kalax.0182s0068, Kalax.0214s0028, Kalax.0417s0009, Kalax.0271s0026, Kalax.0388s0006, Kalax.0131s0019, Kalax.0237s0046, Kalax.0267s0033, Kalax.0028s0177, Kalax.0058s0032, Kalax.0058s0042, Kalax.0691s0010, Kalax.0103s0016, Kalax.0302s0035, Kalax.0133s0059, Kalax.0077s0084, Kalax.0250s0024, Kalax.0494s0021, Kalax.0530s0036, Kalax.0732s0015, Kalax.0363s0020, Kalax.0398s0021, Kalax.0185s0015, Kalax.0371s0061, Kalax.0552s0030, Kalax.0200s0007

Pathway name: sucrose biosynthesis II

Identifier: PWY-7238
Synonyms: sucrose biosynthesis II (from starch degradation intermediates); sucrose biosynthesis II (plant cytosol)
Pathway class: Sucrose Biosynthesis
Linked pathways: maltose -> TRANS-RXN-239 -> starch degradation II; D-glucopyranose -> starch degradation II -> glucose [in] => glucose [out]
Expected taxonomic range: Viridiplantae
Evidence in the reference record: experimental
References: PMID 16661543, 17080591, 20696445, 14996213, 23393426, 16640603, 16980562

Summary (from the reference record of this pathway):
General Background Sucrose is an important disaccharide in plants and plays a major role in moving carbon through the plant via the phloem from "source" tissues such as photosynthesizing leaves to "sink" tissues such as roots [PMID 23393426]. In the light, triose phosphate, the product of photosynthetic carbon fixation, is transported from the chloroplast into the cytoplasm where it is transformed to hexose phosphate by enzymes of the gluconeogenesis pathway. These hexoses are then used in sucrose biosynthesis. However, as shown in this pathway, sucrose is also produced from the degradation of starch reserves using maltose and β-D-glucopyranose exported from the chloroplast [PMID 23393426]. About This Pathway During starch breakdown in the chloroplast, maltose and β-D-glucopyranose are liberated through a cascade of different enzymatic reactions. maltose can then be transported to the cytosol via MEX1 while β-D-glucopyranose can be transported by pGlcT. In the cytosol, the maltose is used by DPE2 to attach glucosyl units to the poorly defined class of compounds referred to as Soluble HeteroGlycans (SHG). This liberates one glucose directly, but PHS2 can also liberate the deposited glucose from SHG in the form of α-D-glucopyranose 1-phosphate [PMID 16980562, 23393426, 16640603]. This can then be used in a series of reactions shared with the other sucrose biosynthesis pathway. Namely, α-D-glucopyranose 1-phosphate can be converted to UDP-α-D-glucose and then sucrose via a sucrose 6F-phosphate intermediate. Meanwhile, the β-D-glucopyranose derived from starch degradation can be converted to β-D-glucose 6-phosphate vias the activity of cytosolic hexokinase. This product can also then be funneled toward the production of α-D-glucopyranose 1-phosphate via the activity of a phosphoglucomutase. There is another enzyme that can form sucrose - EC 2.4.1.13, sucrose synthase. However, the name of this latter enzyme is misleading, since it has been shown that under most physiological conditions it catalyzes a sucrose cleavage reaction, and is thus involved in sucrose degradation (see sucrose degradation II (sucrose synthase)).
